Organism: Solanum lycopersicum
Source: TomatoCyc table of 20230103 (computationally predicted pathway/genome database)

Steps:
1. L-quinate + (E)-4-coumaroyl-CoA => trans-5-O-(4-coumaroyl)-D-quinate + coenzyme A (EC 2.3.1.133)
   no enzyme is linked to this step in the database
2. H+ + trans-5-O-(4-coumaroyl)-D-quinate + dioxygen + NADPH => chlorogenate + H2O + NADP+ (EC 1.14.13.36)
   enzyme: trans-5-O-(4-coumaroyl)-D-quinate,NADPH:oxygen oxidoreductase (3-hydroxylating), encoded by Solyc01g009370.2, Solyc10g078220.2, Solyc10g078230.3, Solyc10g078240.2, Solyc12g056810.2
3. shikimate + (E)-4-coumaroyl-CoA => 4-coumaroylshikimate + coenzyme A (EC 2.3.1.133)
   enzyme: shikimate O-hydroxycinnamoyltransferase, encoded by Solyc01g107050.4, Solyc01g107080.3, Solyc02g062710.1, Solyc03g117600.3, Solyc05g052670.1, Solyc05g052680.1, Solyc09g014280.1, Solyc10g162600.1
4. 4-coumaroylshikimate + NADPH + dioxygen + H+ => 5-O-caffeoylshikimate + NADP+ + H2O (EC 1.14.13.36)
   enzyme: p-coumaroyl ester 3'-hydroxylase, encoded by Solyc12g056810.2

Genes (13): Solyc01g009370, Solyc10g078220, Solyc10g078230, Solyc10g078240, Solyc12g056810, Solyc01g107050, Solyc01g107080, Solyc02g062710, Solyc03g117600, Solyc05g052670, Solyc05g052680, Solyc09g014280, Solyc10g162600

Pathway name: chlorogenic acid biosynthesis II

Identifier: PWY-6040
Pathway class: Cinnamate Biosynthesis
Evidence in the reference record: computational

Summary (from the reference record of this pathway):
Chlorogenic acid 5-O-caffeoyl-D-quinic acid of the most widespread hydroxycinnamic acid derivatives in the plant kingdom. Their physiological roles include defense, disease resistance and role in growth regulation [PMID 2821918]. The reaction is strictly dependent on molecular oxygen and on NADPH as reducing cofactor. only one enzyme species which is responsible for the hydroxylation of the 5-O-(4-coumaric) esters of both D-quinate and shikimate. The activity of this enzyme is greatly increased by in vivo irradiation of the cells with blue/uv light. Biosynthesis of the predominant caffeic acid conjugates in carrot Daucus carota cells occurs via the corresponding 4-coumaric acid esters. Thus, in this system, 5-O-(4-coumaroyl)-D-quinate can be seen as the final intermediate in the chlorogenic acid pathway.
